MapMan bin: Cell wall organisation > hemicellulose > xylan > biosynthesis > glucuronosyltransferase activities
Species: Coffea canephora
Database: MapMan bin assignment (PLAZA 5.0)
Identifier: 21.2.2.1.2
Parent bin: Cell wall organisation > hemicellulose > xylan > biosynthesis
Child terms with annotated genes: Cell wall organisation > hemicellulose > xylan > biosynthesis > glucuronosyltransferase activities > glucuronosyltransferase (GUX) (6); Cell wall organisation > hemicellulose > xylan > biosynthesis > glucuronosyltransferase activities > glucuronoxylan glucuronosyltransferase (IRX7) (1)

Cell wall organisation > hemicellulose > xylan > biosynthesis > glucuronosyltransferase activities > glucuronosyltransferase (GUX) (6):
Cc02_g33450, Cc07_g18060, Cc07_g18070, Cc10_g04210, Cc10_g14380, Cc11_g03590

Cell wall organisation > hemicellulose > xylan > biosynthesis > glucuronosyltransferase activities > glucuronoxylan glucuronosyltransferase (IRX7) (1):
- Cc01_g10400
